LPS lipid A biosynthesis in Paludibacter propionicigenes WB4

Class: Bacterial outer membrane biogenesis. Proteins placed by automatic annotation (unreviewed entries).

Member: UDP-3-O-(3-hydroxymyristoyl)glucosamine N-acyltransferase (EC 2.3.1.191). Genes: lpxD (Palpr_2425, E4T763)
  a UDP-3-O-[(3R)-3-hydroxyacyl]-alpha-D-glucosamine + a (3R)-hydroxyacyl-[ACP] = a UDP-2-N,3-O-bis[(3R)-3-hydroxyacyl]-alpha-D-glucosamine + holo-[ACP] + H(+) [RHEA:53836]
